Organism: Moraxella catarrhalis BBH18, genome GCF_000092265.1 (Gammaproteobacteria); 7 of 13 orthologous groups of one pathway present.

- PanB, Ketopantoate hydroxymethyltransferase (COG0413; EC 2.1.2.11): MCR_RS08280 (WP_003657219.1, 280 aa)
  (6R)-5,10-methylene-5,6,7,8-tetrahydrofolate + 3-methyl-2-oxobutanoate + H2O = 2-dehydropantoate + (6S)-5,6,7,8-tetrahydrofolate
- PanD, Aspartate 1-decarboxylase (COG0853; EC 4.1.1.11): MCR_RS03905 (WP_003658315.1, 127 aa)
  L-aspartate + H(+) = beta-alanine + CO2
- GadA, Aspartate 1-decarboxylase (COG0076; EC 4.1.1.11): MCR_RS01690 (WP_003672096.1, 514 aa)
  L-aspartate + H(+) = beta-alanine + CO2
- PanC, Pantothenate synthetase (pantoate--beta-alanine ligase, AMP-forming) (COG0414; EC 6.3.2.1): MCR_RS08275 (WP_003663994.1, 280 aa)
  (R)-pantoate + beta-alanine + ATP = (R)-pantothenate + AMP + diphosphate + H(+)
- CoaBC, Phosphopantothenoylcysteine synthetase (COG0452; EC 4.1.1.36;EC 6.3.2.5): MCR_RS06285 (WP_013108109.1, 420 aa)
  N-[(R)-4-phosphopantothenoyl]-L-cysteine + H(+) = (R)-4'-phosphopantetheine + CO2; (R)-4'-phosphopantothenate + L-cysteine + CTP = N-[(R)-4-phosphopantothenoyl]-L-cysteine + CMP + diphosphate + H(+)
- CoaD, Phosphopantetheine adenylyltransferase (COG0669; EC 2.7.7.3): MCR_RS07720 (WP_003657396.1, 164 aa)
  (R)-4'-phosphopantetheine + ATP + H(+) = 3'-dephospho-CoA + diphosphate
- CoaE, Dephospho-CoA kinase (COG0237; EC 2.7.1.24): MCR_RS00500 (WP_003670719.1, 211 aa)
  3'-dephospho-CoA + ATP = ADP + CoA + H(+)
Not found in this genome: PanE (COG1893), aPPS (COG1701), CoaA (COG1072), PanK (COG5146), PoK (COG1829), CAB4 (COG1019)

Pathway or system: Pantothenate/CoA biosynthesis.
